Pyrimidine metabolism in Pustulibacterium marinum CGMCC 1 12333
Subsystem of EMBL GEMs Pustulibacterium marinum CGMCC 1 12333, a genome-scale metabolic model of Pustulibacterium marinum CGMCC 1 12333. It holds 4 reactions and 3 genes.
The model file names no subsystems; reactions are grouped by the subsystem or pathway that their identifiers have in BiGG, VMH, KEGG or MetaCyc, so a group may be only a fragment of its pathway.

1. DCMP deaminase (DCMPDA), EC 3.5.4.12
   DCMP + H+ + H2O ⇌ DUMP + Ammonium  (cytosol)
   Genes: WP_093021229.1

2. ITP:cytidine 5'-phosphotransferase (ITCY), EC 2.7.1.48
   Cytidine + ITP → CMP + H+ + IDP  (cytosol)
   Genes: WP_093025183.1

3. Pyruvate kinase(5) (PYK5), EC 2.7.1.40
   H+ + IDP + Phosphoenolpyruvate → ITP + Pyruvate  (cytosol)
   Genes: WP_093021173.1

4. Uridine kinase (ITP:Uridine) (URIK3), EC 2.7.1.48
   ITP + Uridine → H+ + IDP + UMP  (cytosol)
   Genes: WP_093025183.1

Genes: WP_093021229.1, WP_093025183.1, WP_093021173.1